Organism: Tarenaya hassleriana
Source: MapMan bin assignment (PLAZA 5.0)

Genes assigned to this bin (5):
THA.LOC104817693, THA.LOC104813594, THA.LOC104802727, THA.LOC104802819, THA.LOC104818659

MapMan bin: Solute transport > carrier-mediated transport > CPA superfamily > CPA-1 family > proton:cation antiporter (NHX)
Identifier: 24.2.8.1.1
Parent bin: Solute transport > carrier-mediated transport > CPA superfamily > CPA-1 family
